Cobalamine/B12 biosynthesis in Maricaulis maris MCS10

Genome GCF_000014745.1 (Alphaproteobacteria); 3 of 24 orthologous groups present.

- CysG, Uroporphyrinogen-III C-methyltransferase (COG0007; EC 2.1.1.107): MMAR10_RS01780 (WP_011642287.1, 464 aa)
  uroporphyrinogen III + 2 S-adenosyl-L-methionine = precorrin-2 + 2 S-adenosyl-L-homocysteine + H(+)
- CobT2, Cobalamin biosynthesis cobaltochelatase CobT subunit (COG4547; EC 6.6.1.2): MMAR10_RS11855 (WP_011644224.1, 632 aa)
  hydrogenobyrinate a,c-diamide + Co(2+) + ATP + H2O = cob(II)yrinate a,c diamide + ADP + phosphate + 5 H(+)
- PduO, Cob(II)alamin adenosyltransferase (COG2096; EC 2.5.1.17): MMAR10_RS12215 (WP_011644295.1, 191 aa)
  (1) 2 cob(II)alamin + reduced [electron-transfer flavoprotein] + 2 ATP = 2 adenosylcob(III)alamin + 2 triphosphate + oxidized [electron-transfer flavoprotein] + 3 H(+). (2) 2 cob(II)yrinate a,c diamide + reduced [electron-transfer flavoprotein] + 2 ATP = 2 adenosylcob(III)yrinate a,c-diamide + 2 triphosphate + oxidized [electron-transfer flavoprotein] + 3 H(+)
Not found in this genome: CobF (COG2243), CobJ (COG1010), CobM (COG2875), CobK (COG2099), CobL (COG2241), CobL (COG2242), CobH (COG2082), CobB (COG1797), CobN (COG1429), BtuR (COG2109), CobQ (COG1492), CbiB (COG1270), CobY (COG2266), CobU (COG2087), CobS (COG0368), CbiK (COG4822), SirB (COG2138), CbiG (COG2073), CbiD (COG1903), CobT (COG2038), CbiZ (COG1865)
